MapMan bin: Cell division > meiotic recombination > meiotic crossover > class-II/MUS81-dependent crossover pathway > FIGL1-FLIP meiotic crossover regulator complex > component *(FLIP)
Species: Solanum tuberosum
Database: MapMan bin assignment (Mercator4 v7, UniTato)
Identifier: 12.3.5.2.5.2
Parent bin: Cell division > meiotic recombination > meiotic crossover > class-II/MUS81-dependent crossover pathway > FIGL1-FLIP meiotic crossover regulator complex

Genes assigned to this bin (1):
- Soltu.DM.09G028310
